# RNA processing > ribonuclease activities > RNA-dependent RNase P complex > component RPP29/POP4

Organism: Gossypium hirsutum
Source: MapMan bin assignment (PLAZA 5.0)

Genes assigned to this bin (2):
- Gohir.A01G216800
- Gohir.D01G205600

Identifier: 16.6.3.4
Parent bin: RNA processing > ribonuclease activities > RNA-dependent RNase P complex
